Lipopolysaccharide biosynthesis in Leptonema illini DSM 21528

Class: Bacterial outer membrane biogenesis. Proteins placed by automatic annotation (unreviewed entries).

Member: 3-deoxy-8-phosphooctulonate synthase (EC 2.5.1.55). Genes: kdsA (Lepil_1732, H2CCU6)
  D-arabinose 5-phosphate + phosphoenolpyruvate + H2O = 3-deoxy-alpha-D-manno-2-octulosonate-8-phosphate + phosphate [RHEA:14053]
